# Streptomycin biosynthesis - Corynebacterium epidermidicanis
KEGG pathway cei00521
Organism: Corynebacterium epidermidicanis (Prokaryotes > Bacteria > Actinomycetota > Corynebacterium)
Genes are placed on KEGG's reference pathway by orthology. The organism may not use every step.
Class: Metabolism > Biosynthesis of other secondary metabolites

Streptomycin is an aminocyclitol-aminoglycoside antibiotic produced by Streptomyces griseus. Streptomycin consists of aminocyclitol (streptidine), 6-deoxyhexose (streptose), and N-methyl-L-glucosamine moieties, which are formed by independent biosynthetic pathways. All of the moieties are derived from D-glucose. The streptidine moiety is synthesized via myo-inositol, which is then oxidized at C-1 and transaminated to give scyllo-inosamine. After phosphorylation, the compound is transamidinated by arginine. The same procedure is repeated at the C-3 position. The streptose moiety is made from D-glucose via a dTDP-glucose pathway. The exact biosynthetic route for the N-methyl-L-glucosamine moiety is unknown, though the biosynthetic gene cluster have been proposed.

dTDP-L-Rha biosynthesis, Glc-1P => dTDP-L-Rha (module M00793, complete in this genome)
1) D-Glucose 1-phosphate => dTDP-glucose. dTTP + D-Glucose 1-phosphate <=> Diphosphate + dTDP-glucose (R02328, EC 2.7.7.24). Catalysed by glucose-1-phosphate thymidylyltransferase: rmlA (CEPID_00745).
2) dTDP-glucose => dTDP-4-oxo-6-deoxy-D-glucose. dTDP-glucose <=> dTDP-4-oxo-6-deoxy-D-glucose + H2O (R06513, EC 4.2.1.46). Catalysed by dTDP-glucose 4,6-dehydratase: rmlB (CEPID_00735).
3) dTDP-4-oxo-6-deoxy-D-glucose <=> dTDP-4-dehydro-beta-L-rhamnose (R06514, EC 5.1.3.13). Catalysed by dTDP-4-dehydrorhamnose 3,5-epimerase: rmlC (CEPID_01700).
4) dTDP-4-dehydro-beta-L-rhamnose => dTDP-L-rhamnose. dTDP-L-rhamnose + NADP+ <=> dTDP-4-dehydro-beta-L-rhamnose + NADPH + H+ (R02777, EC 1.1.1.133). Catalysed by dTDP-4-dehydrorhamnose reductase: CEPID_00740.

Further reactions
* D-Glucose 1-phosphate <=> D-Glucose 6-phosphate (R08639, EC 5.4.2.2). Catalysed by phosphoglucomutase: pgm (CEPID_10230).
* D-Glucose 6-phosphate <=> 1D-myo-Inositol 3-phosphate (R07324, EC 5.5.1.4). Catalysed by myo-inositol-1-phosphate synthase: ino1 (CEPID_12065).
* 1D-myo-Inositol 3-phosphate => myo-Inositol. 1D-myo-Inositol 3-phosphate + H2O <=> myo-Inositol + Orthophosphate (R01187, EC 3.1.3.25). Catalysed by myo-inositol-1(or 4)-monophosphatase: CEPID_07280, CEPID_08085.
* D-Glucose => D-Glucose 6-phosphate. ATP + D-Glucose <=> ADP + D-Glucose 6-phosphate (R00299, EC 2.7.1.2). Catalysed by glucokinase: CEPID_08465, CEPID_10015.

Compounds on the reference map, across all species
D-Glucose; D-Glucose 6-phosphate; D-Glucose 1-phosphate; myo-Inositol; Streptomycin; dTDP-4-dehydro-beta-L-rhamnose; 2,4,6/3,5-Pentahydroxycyclohexanone; dTDP-glucose; Streptidine 6-phosphate; Streptomycin 6-phosphate; 1-Amino-1-deoxy-scyllo-inositol; Dihydrostreptomycin 6-phosphate; 1-Amino-1-deoxy-scyllo-inositol 4-phosphate; 1-Guanidino-1-deoxy-scyllo-inositol 4-phosphate; 1D-1-Guanidino-3-amino-1,3-dideoxy-scyllo-inositol; dTDP-L-rhamnose; dTDP-L-dihydrostreptose; 1D-myo-Inositol 3-phosphate; 1-Guanidino-1-deoxy-scyllo-inositol; 1D-1-Guanidino-1-deoxy-3-dehydro-scyllo-inositol; O-(1->4)-alpha-L-Dihydrostreptosyl-streptidine 6-phosphate; NDP-N-methyl-L-glucosamine; N1-Amidinostreptamine 6-phosphate; dTDP-4-oxo-6-deoxy-D-glucose

Modules complete in this genome
* dTDP-L-Rha biosynthesis, Glc-1P => dTDP-L-Rha (M00793)

Drugs
* Streptomycin (INN)

Related pathways
* Polyketide sugar unit biosynthesis
